A KEGG organism pathway
Organism: Rissa tridactyla (black-legged kittiwake) (Eukaryotes > Animals > Birds > other Neoaves)
Genes are placed on KEGG's reference pathway by orthology. The organism may not use every step.

Interactions and regulation (reference wiring, genes placed by orthology)
- CD86/128911497 [CD80] activates CD28 by binding.
- 128901683 [MHC2] group (128901683 [MHC2], 128901684 [MHC2], 128901685 [MHC2], 128901686 [MHC2], 128901687 [MHC2]) activates 128919478 [TRAV] by binding.
- TNFSF13B activates TNFRSF13B, TNFRSF17 and TNFRSF13C by binding.
- MADCAM1 binds ITGA4.
- CXCL12 binds CXCR4.
- CD40LG activates CD40 by binding.
- ICOSLG activates 128913058 [ICOS] by binding.
- IL15 binds IL15RA.

Genes
- CD40 (128916816): tumor necrosis factor receptor superfamily member 5 [K03160]
- CD40LG (128914530): tumor necrosis factor ligand superfamily member 5 [K03161]
- CCR9 (128905999): C-C chemokine receptor type 9 [K04184]
- CCR10 (128919337): C-C chemokine receptor type 10 [K04185]
- CXCR4 (128912245): C-X-C chemokine receptor type 4 [K04189]
- MAP3K14 (128919265): mitogen-activated protein kinase kinase kinase 14 [K04466; EC 2.7.11.25]
- IL15RA (128904540): interleukin 15 receptor alpha [K05074]
- TNFRSF13B (128913953): tumor necrosis factor receptor superfamily member 13B [K05150]
- TNFRSF13C (128904454): tumor necrosis factor receptor superfamily member 13C [K05151]
- TNFRSF17 (128914356): tumor necrosis factor receptor superfamily member 17 [K05153]
- IL6 (128905108): interleukin 6 [K05405]
- 128911497: CD80 antigen [K05412]
- CD86 (128904405): LOW QUALITY PROTEIN: T-lymphocyte activation antigen CD86 [K05413]
- IL15 (128909789): interleukin 15 [K05433]
- IL10 (128900463): interleukin 10 [K05443]
- TNFSF13B (128906380): tumor necrosis factor ligand superfamily member 13B [K05476]
- CD28 (128913057): CD28 antigen [K06470]
- ITGA4 (128912630): integrin alpha-4 isoform X1 [K06483]
- ICOSLG (128904260): inducible T-cell co-stimulator ligand [K06710]
- 128913058: inducible T-cell co-stimulator [K06713]
- 128901683: class II histocompatibility antigen, B-L beta chain-like [K06752]
- 128901684: class II histocompatibility antigen, B-L beta chain-like [K06752]
- 128901685: HLA class II histocompatibility antigen, DR alpha chain-like [K06752]
- 128901686: HLA class II histocompatibility antigen, DR alpha chain-like [K06752]
- 128901687: class II histocompatibility antigen, M alpha chain isoform X1 [K06752]
- MADCAM1 (128900706): mucosal vascular addressin cell adhesion molecule 1 [K06779]
- CXCL12 (128911686): C-X-C motif chemokine 12 [K10031]
- 128919478: T cell receptor alpha chain V region [K10784]
- AICDA (128900382): single-stranded DNA cytosine deaminase [K10989; EC 3.5.4.38]
- 128900442: polymeric immunoglobulin receptor-like [K13073]

This pathway is Intestinal immune network for IgA production - Rissa tridactyla (black-legged kittiwake).
KEGG pathway rtd04672
Class: Organismal Systems > Immune system

The intestine is the largest lymphoid tissue in the body. One striking feature of intestinal immunity is its ability to generate great amounts of noninflammatory immunoglobulin A (IgA) antibodies that serve as the first line of defense against microorganisms. The basic map of IgA production includes induction of mucosal B cells in the Peyer's patches, circulation through the bloodstream and homing to intestinal mucosa of IgA-commited plasma cells, and local antibody production for export across the intestinal membranes. Multiple cytokines, including TGF-{beta}, IL-10, IL-4, IL-5, and IL-6, are required to promote IgA class switching and terminal differentiation process of the B cells. Secreted IgA promotes immune exclusion by entrapping dietary antigens and microorganisms in the mucus and functions for neutralization of toxins and pathogenic microbes.
